Oxidoreductases: acting on a sulfur group of donors (EC 1.8) in the metabolic network bigg_iCHOv1 of Cricetulus griseus (Chinese hamster) (Cricetulus barabensis griseus)

- Glycine cleavage complex lipoamide mitochondrial (GCC2cm): (R)-lipoamide + NADH + H(+) <=> (R)-dihydrolipoamide + NAD(+) [mitochondrion]. Genes: (LOC100756550 and Dld) or (Gcsh and Dld). EC 1.8.1.4
- Glutathione-disulfide reductase (GDR): NADH + H(+) + glutathione disulfide <=> NAD(+) + 2 glutathione [cytoplasm]. EC 1.8.1.7
- Glutathione-disulfide reductase, mitochondria (GDRm): NADH + H(+) + glutathione disulfide <=> NAD(+) + 2 glutathione [mitochondrion]. Genes: Gsr. EC 1.8.1.7
- Glutathione oxidoreductase (GTHOr): NADPH + H(+) + glutathione disulfide => NADP(+) + 2 glutathione [cytoplasm]. Genes: Gsr. EC 1.8.1.7
- Glutathione oxidoreductase (GTHOm): NADPH + H(+) + glutathione disulfide => NADP(+) + 2 glutathione [mitochondrion]. Genes: Gsr. EC 1.8.1.7
- Sulfite:oxygen oxidoreductase Sulfur metabolism (r0142): sulfite + O2 + H2O => sulfate + H2O2 [mitochondrion]. EC 1.8.3.1
- NADPH:CoA-glutathione oxidoreductase (r0027): NADP(+) + 2 L-cysteine <=> L-cystine + NADPH + H(+) [cytoplasm]. EC 1.8.1.9
- Glycine cleavage complex lipoylprotein mitochondrial (GCCcm): NADH + Enzyme N6-(lipoyl)lysine <=> NAD(+) + Dihydrolipolprotein [mitochondrion]. Genes: (LOC100756550 and Dld) or (Gcsh and Dld). EC 1.8.1.4
- Phosphoadenylyl-sulfate reductase (thioredoxin) (PAPSR): 3'-phosphoadenylyl sulfate + Thioredoxin => [thioredoxin]-disulfide + adenosine 3',5'-bisphosphate + sulfite [cytoplasm]. EC 1.8.4.8
- Thioredoxin reductase (NADPH) (TRDR): [thioredoxin]-disulfide + NADPH => NADP(+) + Thioredoxin [cytoplasm]. Genes: Txnrd1. EC 1.8.1.9
- Thioredoxin reductase NADPH (TRDRm): [thioredoxin]-disulfide + NADPH => NADP(+) + Thioredoxin [mitochondrion]. Genes: Txnrd2. EC 1.8.1.9
- 2-oxoisovalerate dehydrogenase (acylating; 4-methyl-2-oxopentaoate), mitochondrial (OIVD1m): CoA + NAD(+) + 4-methyl-2-oxopentanoate => 3-methylbutanoyl-CoA + NADH + CO2 [mitochondrion]. Genes: (LOC100759869 and Bckdha and Bckdhb and LOC100774281) or (LOC100759869 and Bckdha and Bckdhb and Dld). EC 1.8.1.4
- 2-oxoisovalerate dehydrogenase (acylating; 3-methyl-2-oxobutanoate), mitochondrial (OIVD2m): CoA + NAD(+) + 3-methyl-2-oxobutanoate => 2-methylpropanoyl-CoA + NADH + CO2 [mitochondrion]. Genes: (LOC100759869 and Bckdha and Bckdhb and LOC100774281) or (LOC100759869 and Bckdha and Bckdhb and Dld). EC 1.8.1.4
- Pyruvate dehydrogenase (PDHm): CoA + NAD(+) + pyruvate => acetyl-CoA + NADH + CO2 [mitochondrion]. Genes: Pdhb and I79_003040 and Dlat and Pdha1 and Dld. EC 1.8.1.4, 1.2.4.1, 2.3.1.12
- 2-Oxoadipate:lipoamde 2-oxidoreductase(decarboxylating and acceptor-succinylating) (mitochondria) (2OXOADOXm): CoA + NAD(+) + 2-oxoadipate => glutaryl-CoA + NADH + CO2 [mitochondrion]. Genes: (Dhtkd1 and Dlst and Dld) or (Dlst and Ogdh and Dld) or (Dlst and Ogdhl and Dld). EC 1.8.1.4
- 2-oxoglutarate dehydrogenase (AKGDm): CoA + NAD(+) + 2-oxoglutarate => succinyl-CoA + NADH + CO2 [mitochondrion]. Genes: (Dlst and Ogdh and Dld) or (Dlst and Ogdhl and Dld). EC 1.8.1.4
- Hypotaurine:NAD+ oxidoreductase Taurine and hypotaurine metabolism (r0381): NAD(+) + hypotaurine + H2O => NADH + H(+) + taurine [cytoplasm]. EC 1.8.1.3
- 2-oxoisovalerate dehydrogenase (acylating; 3-methyl-2-oxopentanoate), mitochondrial (OIVD3m): CoA + 3-methyl-2-oxopentanoate + NAD(+) => NADH + (2S)-2-methylbutanoyl-CoA + CO2 [mitochondrion]. Genes: (LOC100759869 and Bckdha and Bckdhb and LOC100774281) or (LOC100759869 and Bckdha and Bckdhb and Dld). EC 1.8.1.4
- Glutathione dehydrogenase (dehydroascorbate reductase) (GTHDH): L-dehydroascorbic acid + 2 glutathione => L-ascorbate + H(+) + glutathione disulfide [cytoplasm]. Genes: Gsto1 or Glrx2 or Glrx. EC 1.8.5.1
- Glutathione:cystine oxidoreductase (CYSGLTH): L-cystine + 2 glutathione <=> glutathione disulfide + 2 L-cysteine [cytoplasm]. EC 1.8.4.4
